One subsystem of EMBL GEMs Streptococcus marimammalium DSM 18627, a genome-scale metabolic model of Streptococcus marimammalium DSM 18627: 5 reactions and 5 genes.
The model file names no subsystems; reactions are grouped by the subsystem or pathway that their identifiers have in BiGG, VMH, KEGG or MetaCyc, so a group may be only a fragment of its pathway.

reaction | equation | compartment | EC | gene rule | PMID
Alanine racemase | L-Alanine ⇌ D-Alanine | cytosol | 5.1.1.1 | WP_018370528.1 | -
L-alanine transaminase | 2-Oxoglutarate + L-Alanine ⇌ L-Glutamate + Pyruvate | cytosol | 2.6.1.2 | WP_018370523.1 | -
Aspartate transaminase | 2-Oxoglutarate + L-Aspartate ⇌ L-Glutamate + Oxaloacetate | cytosol | 2.6.1.1 | WP_018369938.1 or WP_018370523.1 | -
L-asparaginase | L-Asparagine + H2O → L-Aspartate + Ammonium | cytosol | 3.5.1.38 | WP_018370526.1 | -
Asparagine synthase (glutamine-hydrolysing) | L-Aspartate + ATP + L-Glutamine + H2O → AMP + L-Asparagine + L-Glutamate + H+ + Diphosphate | cytosol | 6.3.5.4 | WP_018370121.1 | -

Genes: WP_018370528.1, WP_018370523.1, WP_018370526.1, WP_018370121.1, WP_018369938.1

Subsystem: Alanine and Aspartate Metabolism